Vesicle trafficking > post-Golgi trafficking > vesicle tethering > RAB-GTPase guanyl-nucleotide exchange > RAB-H1 GTPase nucleotide exchange factor (LOT)
Quercus lobata, MapMan bin assignment (PLAZA 5.0)

Identifier: 22.3.4.3.1
Parent bin: Vesicle trafficking > post-Golgi trafficking > vesicle tethering > RAB-GTPase guanyl-nucleotide exchange

Genes assigned to this bin (1):
- LOC115986628 (immunoglobulin)
